Organism: Schrenkiella parvula
Source: MapMan bin assignment (PLAZA 5.0)

Genes assigned to this bin (1):
- Sp4g11390

MapMan bin: DNA damage response > homologous recombination repair (HR) > single-strand annealing (SSA) pathway > protein factor (RAD51B)
Identifier: 14.3.8.1
Parent bin: DNA damage response > homologous recombination repair (HR) > single-strand annealing (SSA) pathway
